# Protein export - Pseudomonas parafulva
KEGG pathway ppv03060
Organism: Pseudomonas parafulva (Prokaryotes > Bacteria > other Gammaproteobacteria > Pseudomonas)
Genes are placed on KEGG's reference pathway by orthology. The organism may not use every step.
Class: Genetic Information Processing > Folding, sorting and degradation

The protein export is the active transport of proteins from the cytoplasm to the exterior of the cell, or to the periplasmic compartment in Gram-negative bacteria. The sec dependent pathway is the general protein export system that transports newly synthesized proteins into or across the cell membrane. The translocation channel is formed from a conserved trimeric membrane protein complex, called the Sec61/SecY complex. The twin-arginine translocation (Tat) pathway is another protein transport system that transports folded proteins in bacteria, archaea, and chloroplasts. Many Tat systems comprise three functionally different membrane proteins, TatA, TatB, and TatC, but TatA and TatE seem to have overlapping functions, with TatA having by far the more important role.

## Genes
secY (NJ69_16195): preprotein translocase subunit SecY [K03076]
NJ69_16360: preprotein translocase subunit SecE [K03073]
NJ69_00295: preprotein translocase subunit SecG [K03075]
secD (NJ69_00995): preprotein translocase subunit SecD [K03072]
NJ69_01000: preprotein translocase subunit SecF [K03074]
NJ69_00990: preprotein translocase subunit YajC [K03210]
NJ69_18905: membrane protein insertase [K03217]
secA (NJ69_13550): preprotein translocase subunit SecA [K03070; EC 7.4.2.8]
NJ69_20305: preprotein translocase subunit SecB [K03071]
NJ69_01805: RNA-binding protein [K03106; EC 3.6.5.4]
NJ69_20015: cell division protein FtsY [K03110]
NJ69_13370: prohead protease [K03116]
tatA (NJ69_20775): preprotein translocase subunit SecA [K03116]
NJ69_13375: preprotein translocase subunit TatA [K03117]
NJ69_20770: hypothetical protein [K03117]
NJ69_13380: twin-arginine protein translocation system subunit TatC [K03118]
NJ69_20765: twin-arginine protein translocation system subunit TatC [K03118]
NJ69_02130: signal peptidase [K03100; EC 3.4.21.89]
NJ69_00555: peptidase A8 [K03101; EC 3.4.23.36]
